Creatine biosynthesis in Leptosomus discolor

Class: Amine and polyamine biosynthesis. Proteins placed by automatic annotation (unreviewed entries).

Sub-pathway: creatine from L-arginine and glycine
Step 1 of 2: glycine amidinotransferase (EC 2.1.4.1). Genes: N330_04017 (A0A091PZ37)
  L-arginine + glycine = guanidinoacetate + L-ornithine [RHEA:13201]
